Reproductive structure development

Organism: Vitis vinifera
Source: Plant Reactome R-VVN-9031669; GO: reproductive structure development (GO:0048608)

Inferred computationally, by protein orthology, from the curated rice pathway; names of forms and residue numbers follow that pathway's proteins.

Part of: Growth and developmental processes
Contains the pathways:
- Reproductive meristem phase change
- Flower development
- Inflorescence development
- Anther and pollen development
- Seed development

Participating genes (sub-pathways included) (133): Vitvi00g04585, Vitvi01g00411, Vitvi01g00442, Vitvi01g00455, Vitvi01g00870, Vitvi01g01521, Vitvi01g01738, Vitvi01g01759, Vitvi02g00250, Vitvi02g00370, Vitvi02g00682, Vitvi03g00143, Vitvi03g00205, Vitvi03g00304, Vitvi03g00521, Vitvi03g00539, Vitvi04g00381, Vitvi04g00567, Vitvi04g00573, Vitvi04g00824, Vitvi04g01234, Vitvi04g04247, Vitvi05g00130, Vitvi05g00271, Vitvi05g00442, Vitvi05g00630, Vitvi05g00838, Vitvi06g00085, Vitvi06g00272, Vitvi06g00360, Vitvi06g00368, Vitvi06g00477, Vitvi06g00898, Vitvi06g01084, Vitvi06g01139, Vitvi06g01399, Vitvi07g00042, Vitvi07g00167, Vitvi07g00223, Vitvi07g00248, Vitvi07g00252, Vitvi07g00521, Vitvi07g00544, Vitvi07g00563, Vitvi07g00630, Vitvi07g00687, Vitvi07g01457, Vitvi07g01823, Vitvi08g00977, Vitvi08g00978, Vitvi08g01033, Vitvi08g01323, Vitvi08g01385, Vitvi08g01497, Vitvi08g01518, Vitvi08g01720, Vitvi08g01784, Vitvi09g00227, Vitvi09g00281, Vitvi09g00336, Vitvi09g00753, Vitvi09g01011, Vitvi10g00037, Vitvi10g00094, Vitvi10g00136, Vitvi10g00510, Vitvi10g00604, Vitvi10g00739, Vitvi10g01555, Vitvi10g04328, Vitvi11g00005, Vitvi11g00043, Vitvi11g00301, Vitvi11g00367, Vitvi11g01230, Vitvi12g00096, Vitvi12g00102, Vitvi12g00157, Vitvi12g00187, Vitvi12g00280, Vitvi12g00447, Vitvi12g00770, Vitvi13g00203, Vitvi13g00613, Vitvi13g00692, Vitvi13g00774, Vitvi13g01402, Vitvi13g01842, Vitvi13g01987, Vitvi13g02058, Vitvi14g00137, Vitvi14g00484, Vitvi14g00643, Vitvi14g01226, Vitvi14g01296, Vitvi14g01482, Vitvi14g01852, Vitvi14g01968, Vitvi14g02002, Vitvi14g02674, Vitvi14g04156, Vitvi14g04601, Vitvi15g00885, Vitvi15g04517, Vitvi16g00073, Vitvi16g00168, Vitvi16g00341, Vitvi16g00891, Vitvi16g01405, Vitvi17g00036, Vitvi17g00210, Vitvi17g00442, Vitvi17g00505, Vitvi18g00111, Vitvi18g00120, Vitvi18g00334, Vitvi18g00337, Vitvi18g00454, Vitvi18g00491, Vitvi18g00623, Vitvi18g00740, Vitvi18g00762, Vitvi18g00924, Vitvi18g01086, Vitvi18g02390, Vitvi18g02600, Vitvi18g02758, Vitvi19g00061, Vitvi19g00200, Vitvi19g00457, Vitvi19g00538, Vitvi19g00577, Vitvi19g04438